One subsystem of EMBL GEMs Defluviimonas alba cai42, a genome-scale metabolic model of Defluviimonas alba cai42: 12 reactions and 11 genes.
The model file names no subsystems; reactions are grouped by the subsystem or pathway that their identifiers have in BiGG, VMH, KEGG or MetaCyc, so a group may be only a fragment of its pathway.

reaction | equation | compartment | EC | gene rule | PMID
Sedoheptulose 1,7-bisphosphate D-glyceraldehyde-3-phosphate-lyase | Sedoheptulose 1,7-bisphosphate ⇌ Dihydroxyacetone phosphate + D-Erythrose 4-phosphate | cytosol | 4.1.2.13 | WP_066808746.1 | -
Transaldolase | Glyceraldehyde 3-phosphate + Sedoheptulose 7-phosphate ⇌ D-Erythrose 4-phosphate + D-Fructose 6-phosphate | cytosol | 2.2.1.2 | WP_066808978.1 or WP_066813051.1 | -
Transketolase | D-Erythrose 4-phosphate + D-Xylulose 5-phosphate ⇌ D-Fructose 6-phosphate + Glyceraldehyde 3-phosphate | cytosol | 2.2.1.1 | WP_066808751.1 or WP_066812178.1 | -
Transketolase | Alpha-D-Ribose 5-phosphate + D-Xylulose 5-phosphate ⇌ Glyceraldehyde 3-phosphate + Sedoheptulose 7-phosphate | cytosol | 2.2.1.1 | WP_066808751.1 or WP_066812178.1 | -
Glucose 6-phosphate dehydrogenase | D-Glucose 6-phosphate + NADP+ ⇌ 6-phospho-D-glucono-1,5-lactone + H+ + NADPH | cytosol | 1.1.1.49 | WP_066813671.1 | -
6-phosphogluconolactonase | 6-phospho-D-glucono-1,5-lactone + H2O → 6-Phospho-D-gluconate + H+ | cytosol | 3.1.1.31 | WP_066813669.1 | -
6-phosphogluconate dehydratase | 6-Phospho-D-gluconate → 2-Dehydro-3-deoxy-D-gluconate 6-phosphate + H2O | cytosol | 4.2.1.12 | WP_066813667.1 | -
2-dehydro-3-deoxy-phosphogluconate aldolase | 2-Dehydro-3-deoxy-D-gluconate 6-phosphate → Glyceraldehyde 3-phosphate + Pyruvate | cytosol | 4.1.2.55 | - | -
Glucose 6 phosphate isomerase | D-Glucose 6-phosphate ⇌ Beta D glucose 6 phosphate | cytosol | 5.3.1.9 | - | -
Beta-D-Glucose-6-phosphate NADP+ 1-oxoreductase | NADP+ + Beta D glucose 6 phosphate → 6-phospho-D-glucono-1,5-lactone + H+ + NADPH | cytosol | 1.1.1.49 | WP_066813671.1 | -
Ribose-5-phosphate isomerase | Alpha-D-Ribose 5-phosphate ⇌ D-Ribulose 5-phosphate | cytosol | 5.3.1.6 | WP_066814031.1 | -
Ribulose 5-phosphate 3-epimerase | D-Ribulose 5-phosphate ⇌ D-Xylulose 5-phosphate | cytosol | 5.1.3.1 | WP_066808732.1 or WP_066812701.1 | -

Genes: WP_066813667.1, WP_066808746.1, WP_066813671.1, WP_066813669.1, WP_066808732.1, WP_066812701.1, WP_066814031.1, WP_066808978.1, WP_066813051.1, WP_066808751.1, WP_066812178.1

Subsystem: Pentose phosphate pathway